UDP-N-acetyl-alpha-D-glucosamine biosynthesis in Methylobacterium symbioticum

Class: Nucleotide-sugar biosynthesis. Proteins placed by automatic annotation (unreviewed entries).

Sub-pathway: UDP-N-acetyl-alpha-D-glucosamine from N-acetyl-alpha-D-glucosamine 1-phosphate
Step 1 of 1: UDP-N-acetylglucosamine diphosphorylase (EC 2.7.7.23); glucosamine-1-phosphate N-acetyltransferase (EC 2.3.1.157). Genes: glmU (MET9862_04190, A0A509EHC4)
  N-acetyl-alpha-D-glucosamine 1-phosphate + UTP + H(+) = UDP-N-acetyl-alpha-D-glucosamine + diphosphate [RHEA:13509]
  alpha-D-glucosamine 1-phosphate + acetyl-CoA = N-acetyl-alpha-D-glucosamine 1-phosphate + CoA + H(+) [RHEA:13725]
